Isopentenyl diphosphate biosynthesis via DXP pathway in Arcicella rosea

Class: Isoprenoid biosynthesis. Proteins placed by automatic annotation (unreviewed entries).

Sub-pathway: isopentenyl diphosphate from 1-deoxy-D-xylulose 5-phosphate
Step 1 of 6: 1-deoxy-D-xylulose-5-phosphate reductoisomerase (EC 1.1.1.267). Genes: dxr (HNP25_004071, A0A841EMQ6)
  2-C-methyl-D-erythritol 4-phosphate + NADP(+) = 1-deoxy-D-xylulose 5-phosphate + NADPH + H(+) [RHEA:13717]
Step 2 of 6: 2-C-methyl-D-erythritol 4-phosphate cytidylyltransferase (EC 2.7.7.60). Genes: ispD (HNP25_000963, A0A841ES89)
  2-C-methyl-D-erythritol 4-phosphate + CTP + H(+) = 4-CDP-2-C-methyl-D-erythritol + diphosphate [RHEA:13429]
Step 3 of 6: 4-(cytidine 5'-diphospho)-2-C-methyl-D-erythritol kinase (EC 2.7.1.148). Genes: ispE (HNP25_002927, A0A841EPV5)
  4-CDP-2-C-methyl-D-erythritol + ATP = 4-CDP-2-C-methyl-D-erythritol 2-phosphate + ADP + H(+) [RHEA:18437]
Step 4 of 6: 2-C-methyl-D-erythritol 2,4-cyclodiphosphate synthase (EC 4.6.1.12). Genes: ispF (HNP25_000243, A0A841EH43)
  4-CDP-2-C-methyl-D-erythritol 2-phosphate = 2-C-methyl-D-erythritol 2,4-cyclic diphosphate + CMP [RHEA:23864]
Step 5 of 6: (E)-4-hydroxy-3-methylbut-2-enyl-diphosphate synthase (flavodoxin) (EC 1.17.7.3); (E)-4-hydroxy-3-methylbut-2-enyl-diphosphate synthase (ferredoxin) (EC 1.17.7.1). Genes: ispG (HNP25_003276, A0A841EWC0)
  (2E)-4-hydroxy-3-methylbut-2-enyl diphosphate + oxidized [flavodoxin] + H2O + 2 H(+) = 2-C-methyl-D-erythritol 2,4-cyclic diphosphate + reduced [flavodoxin] [RHEA:43604]
  (2E)-4-hydroxy-3-methylbut-2-enyl diphosphate + 2 oxidized [2Fe-2S]-[ferredoxin] + H2O = 2-C-methyl-D-erythritol 2,4-cyclic diphosphate + 2 reduced [2Fe-2S]-[ferredoxin] + H(+) [RHEA:26119]
